Solute transport > carrier-mediated transport > APC superfamily > AAAP family > solute transporter (AAAP)
Saccharum spontaneum, MapMan bin assignment (PLAZA 5.0)

Identifier: 24.2.3.4.7
Parent bin: Solute transport > carrier-mediated transport > APC superfamily > AAAP family

Genes assigned to this bin (39):
Sspon.02G0029280-1A, Sspon.02G0029280-1T, Sspon.02G0029280-2C, Sspon.03G0029860-1B, Sspon.03G0029870-1B, Sspon.03G0029880-2C, Sspon.03G0032880-1B, Sspon.03G0032880-2C, Sspon.03G0042030-1C, Sspon.04G0001990-1A, Sspon.04G0016200-1A, Sspon.04G0016200-2B, Sspon.04G0016200-3C, Sspon.04G0016200-4D, Sspon.04G0021180-1A, Sspon.04G0021180-2D, Sspon.04G0022720-1B, Sspon.04G0022720-2D, Sspon.05G0009930-1A, Sspon.05G0009930-1P, Sspon.05G0009930-2C, Sspon.05G0009930-3D, Sspon.05G0014060-1A, Sspon.05G0014060-2B, Sspon.05G0014060-3D,
Sspon.05G0015760-1A, Sspon.05G0034320-1C, Sspon.08G0005420-1A, Sspon.08G0005420-2B, Sspon.08G0005420-3C, Sspon.08G0005420-4D, Sspon.08G0020940-1B, Sspon.08G0021350-1B, Sspon.08G0021350-1P, Sspon.08G0021350-2C, Sspon.08G0021350-2P, Sspon.08G0021350-3D, Sspon.08G0021940-1B, Sspon.08G0021940-2D
